L-valine biosynthesis in Leptospira wolbachii serovar Codice str. CDC

Class: Amino-acid biosynthesis. Proteins placed by automatic annotation (unreviewed entries).

Sub-pathway: L-valine from pyruvate
Step 1 of 4: acetolactate synthase (EC 2.2.1.6). Genes: ilvB_2 (LEP1GSC195_2528, R9A546), ilvN (LEP1GSC195_0106, R9A713), ilvB_1 (LEP1GSC195_0107, R9ABK8)
  2 pyruvate + H(+) = (2S)-2-acetolactate + CO2 [RHEA:25249]
Step 2 of 4: ketol-acid reductoisomerase (NADP(+)) (EC 1.1.1.86); ketol-acid reductoisomerase [NAD(P)(+)] (EC 1.1.1.383). Genes: ilvC (LEP1GSC195_2617, R9A3M9)
  (2R)-2,3-dihydroxy-3-methylbutanoate + NADP(+) = (2S)-2-acetolactate + NADPH + H(+) [RHEA:22068]
  (2R,3R)-2,3-dihydroxy-3-methylpentanoate + NADP(+) = (S)-2-ethyl-2-hydroxy-3-oxobutanoate + NADPH + H(+) [RHEA:13493]
Step 3 of 4: dihydroxy-acid dehydratase (EC 4.2.1.9). Genes: ilvD (LEP1GSC195_3429, R9A2I1)
  (2R,3R)-2,3-dihydroxy-3-methylpentanoate = (S)-3-methyl-2-oxopentanoate + H2O [RHEA:27694]
  (2R)-2,3-dihydroxy-3-methylbutanoate = 3-methyl-2-oxobutanoate + H2O [RHEA:24809]
Step 4 of 4: branched-chain-amino-acid transaminase (EC 2.6.1.42). Genes: ilvE (LEP1GSC195_3306, R9A2R0)
  L-valine + 2-oxoglutarate = 3-methyl-2-oxobutanoate + L-glutamate [RHEA:24813]
  L-leucine + 2-oxoglutarate = 4-methyl-2-oxopentanoate + L-glutamate [RHEA:18321]
  L-isoleucine + 2-oxoglutarate = (S)-3-methyl-2-oxopentanoate + L-glutamate [RHEA:24801]
